Organism: Corynebacterium pyruviciproducens ATCC BAA-1742. Proteins placed by automatic annotation (unreviewed entries).

Sub-pathway: (R)-pantoate from 3-methyl-2-oxobutanoate
Step 2 of 2: 2-dehydropantoate 2-reductase (EC 1.1.1.169). Genes: HMPREF1219_02437 (S2ZDG8)
  (R)-pantoate + NADP(+) = 2-dehydropantoate + NADPH + H(+) [RHEA:16233]

Pathway: (R)-pantothenate biosynthesis (cofactor biosynthesis) in Corynebacterium pyruviciproducens ATCC BAA-1742.
